Organism: Toxoplasma gondii. Proteins placed by automatic annotation (unreviewed entries).

Member: 2-methoxy-6-polyprenyl-1,4-benzoquinol methylase (EC 2.1.1.201). Genes: TGRH88_020430 (Q1JTI4)
  a 2-methoxy-6-(all-trans-polyprenyl)benzene-1,4-diol + S-adenosyl-L-methionine = a 5-methoxy-2-methyl-3-(all-trans-polyprenyl)benzene-1,4-diol + S-adenosyl-L-homocysteine + H(+) [RHEA:28286]
Member: 3-demethylubiquinol 3-O-methyltransferase (EC 2.1.1.64); polyprenyldihydroxybenzoate methyltransferase (EC 2.1.1.114). Genes: TGRH88_011150 (A0A7J6KAM6)
  a 3-demethylubiquinol + S-adenosyl-L-methionine = a ubiquinol + S-adenosyl-L-homocysteine + H(+) [RHEA:44380]
  a 3-demethylubiquinone + S-adenosyl-L-methionine = a ubiquinone + S-adenosyl-L-homocysteine [RHEA:81215]
  a 3,4-dihydroxy-5-(all-trans-polyprenyl)benzoate + S-adenosyl-L-methionine = a 4-hydroxy-3-methoxy-5-(all-trans-polyprenyl)benzoate + S-adenosyl-L-homocysteine + H(+) [RHEA:44452]
Member: 4-hydroxybenzoate polyprenyltransferase (EC 2.5.1.39). Genes: TGRH88_070890 (A0A7J6K336)
  an all-trans-polyprenyl diphosphate + 4-hydroxybenzoate = a 4-hydroxy-3-(all-trans-polyprenyl)benzoate + diphosphate [RHEA:44504]
Member: 4-hydroxy-3-methoxy-5-polyprenylbenzoate decarboxylase (EC 4.1.1.130). Genes: TGRH88_005990 (A0A7J6KDH1)
  a 4-hydroxy-3-methoxy-5-(all-trans-polyprenyl)benzoate + H(+) = a 2-methoxy-6-(all-trans-polyprenyl)phenol + CO2 [RHEA:81179]

Pathway: ubiquinone biosynthesis (cofactor biosynthesis) in Toxoplasma gondii.
